A KEGG organism pathway
Organism: Novacetimonas hansenii (Prokaryotes > Bacteria > Alphaproteobacteria > Novacetimonas)
Genes are placed on KEGG's reference pathway by orthology. The organism may not use every step.

Reactions:
* Phenylpyruvate <=> L-Phenylalanine. L-Phenylalanine + 2-Oxoglutarate <=> Phenylpyruvate + L-Glutamate (R00694, EC 2.6.1.1, 2.6.1.9). Catalysed by aspartate aminotransferase: IFJ82_05690, IFJ82_05695, IFJ82_08495; histidinol-phosphate aminotransferase: IFJ82_01540, IFJ82_08035, IFJ82_15245.
* D-Phenylalanine => Phenylpyruvate. D-Phenylalanine + H2O + Quinone <=> Phenylpyruvate + Ammonia + Hydroquinone (R01374, EC 1.4.5.1). Catalysed by D-amino-acid dehydrogenase: IFJ82_03625, IFJ82_10180, IFJ82_13845.
* D-Phenylalanine <=> Phenylpyruvate. D-Phenylalanine + 2-Oxoglutarate <=> Phenylpyruvate + D-Glutamate (R01582, EC 2.6.1.21). Catalysed by D-alanine transaminase: IFJ82_13760.
* L-Phenylalanine => Phenethylamine. L-Phenylalanine <=> Phenethylamine + CO2 (R00699, EC 4.1.1.28). Catalysed by aromatic-L-amino-acid/L-tryptophan decarboxylase: IFJ82_07895.

Name of this pathway: Phenylalanine metabolism - Novacetimonas hansenii
KEGG pathway kha00360
Class: Metabolism > Amino acid metabolism
